L-histidine degradation into L-glutamate in Rehaibacterium terrae

Class: Amino-acid degradation. Proteins placed by automatic annotation (unreviewed entries).

Sub-pathway: N-formimidoyl-L-glutamate from L-histidine
Step 2 of 3: urocanate hydratase (EC 4.2.1.49). Genes: hutU (HNQ58_002596, A0A7W7Y224)
  4-imidazolone-5-propanoate = trans-urocanate + H2O [RHEA:13101]
Step 3 of 3: imidazolonepropionase (EC 3.5.2.7). Genes: hutI (HNQ58_002601, A0A7W7Y2K1)
  4-imidazolone-5-propanoate + H2O = N-formimidoyl-L-glutamate [RHEA:23660]
